One subsystem of ecModel_batch (Yeast-Species-GEMs, ec_Dekkera_bruxellensis_GEM), a genome-scale metabolic model of Brettanomyces bruxellensis: 17 reactions and 12 genes.

1. ATPase, cytosolic, EC 3.6.1.5, 3.6.3.6
   ATP [cytoplasm] + H2O [cytoplasm] => ADP [cytoplasm] + H+ [extracellular] + phosphate [cytoplasm]
   Genes: YND1 [A0A3F2YA73_DEKBR]

2. Heme O synthase, EC 2.5.1.-
   farnesyl diphosphate + ferroheme b + H2O => diphosphate + heme o  (mitochondrion)
   Genes: COX10 [A0A3F2Y192_DEKBR]

3. inorganic diphosphatase, EC 3.6.1.1
   diphosphate + H2O => H+ + 2 phosphate  (cytoplasm)
   Genes: IPP1 [A0A3F2Y3A5_DEKBR]

4. inorganic diphosphatase, EC 3.6.1.1
   diphosphate + H2O => H+ + 2 phosphate  (mitochondrion)
   Genes: PPA2 [A0A3F2Y2U9_DEKBR]

5. B-ketoacyl-ACP synthase (3-oxo-hexanoyl-ACP), EC 2.3.1.41
   carboxyacetyl-ACP + H+ + butanoyl-ACP => CO2 + ACP1 + 3-oxo-hexanoyl-ACP  (mitochondrion)
   Genes: CEM1 [A0A3F2XXQ2_DEKBR] and ACP1 [A0A3F2XZI0_DEKBR]

6. acetyl-CoA ACP transacylase
   acetyl-CoA + ACP1 => acetyl-ACP + CoA  (mitochondrion)
   Genes: ACP1 [A0A3F2XZI0_DEKBR]

7. B-ketoacyl-ACP synthase (acetoacetyl-ACP), EC 2.3.1.41
   acetyl-ACP + carboxyacetyl-ACP + H+ => CO2 + ACP1 + acetoacetyl-ACP  (mitochondrion)
   Genes: CEM1 [A0A3F2XXQ2_DEKBR] and ACP1 [A0A3F2XZI0_DEKBR]

8. acetyl-CoA ACP transacylase (reversible)
   acetyl-ACP + CoA => acetyl-CoA + ACP1  (mitochondrion)
   Genes: ACP1 [A0A3F2XZI0_DEKBR]

9. B-ketoacyl-ACP synthase (3-oxo-octanoyl-ACP), EC 2.3.1.41
   carboxyacetyl-ACP + H+ + hexanoyl-ACP => CO2 + ACP1 + 3-oxo-octanoyl-ACP  (mitochondrion)
   Genes: CEM1 [A0A3F2XXQ2_DEKBR] and ACP1 [A0A3F2XZI0_DEKBR]

10. succinate dehydrogenase (ubiquinone-6) (arm)
   succinate + ubiquinone-6 => pmet_r_1021  (mitochondrion)
   Genes: (SDH4 [A0A3F2Y9L1_DEKBR] and YJL045W and SDH3 [A0A3F2Y880_DEKBR] and SDH2 [A0A3F2XZ24_DEKBR]) or (SDH4 [A0A3F2Y9L1_DEKBR] and SDH3 [A0A3F2Y880_DEKBR] and SDH1 [A0A3F2XZ79_DEKBR] and SDH2 [A0A3F2XZ24_DEKBR]) or (SHH4 [YLR164W] and YJL045W and SDH3 [A0A3F2Y880_DEKBR] and SDH2 [A0A3F2XZ24_DEKBR])

11. succinate dehydrogenase (ubiquinone-6) (No1)
   pmet_r_1021 [mitochondrion] + 1.0684e-06 prot_A0A3F2XZ24 [cytoplasm] + 1.0684e-06 prot_A0A3F2Y880 [cytoplasm] + 1.0684e-06 prot_A0A3F2Y9L1 [cytoplasm] => fumarate [mitochondrion] + ubiquinol-6 [mitochondrion]
   Genes: SDH4 [A0A3F2Y9L1_DEKBR] and SDH3 [A0A3F2Y880_DEKBR] and SDH2 [A0A3F2XZ24_DEKBR]

12. succinate dehydrogenase (ubiquinone-6) (reversible) (arm)
   fumarate + ubiquinol-6 => pmet_r_1021_REV  (mitochondrion)
   Genes: (SDH4 [A0A3F2Y9L1_DEKBR] and YJL045W and SDH3 [A0A3F2Y880_DEKBR] and SDH2 [A0A3F2XZ24_DEKBR]) or (SDH4 [A0A3F2Y9L1_DEKBR] and SDH3 [A0A3F2Y880_DEKBR] and SDH1 [A0A3F2XZ79_DEKBR] and SDH2 [A0A3F2XZ24_DEKBR]) or (SHH4 [YLR164W] and YJL045W and SDH3 [A0A3F2Y880_DEKBR] and SDH2 [A0A3F2XZ24_DEKBR])

13. succinate dehydrogenase (ubiquinone-6) (reversible) (No1)
   3.4897e-06 prot_A0A3F2XZ24 [cytoplasm] + 3.4897e-06 prot_A0A3F2Y880 [cytoplasm] + 3.4897e-06 prot_A0A3F2Y9L1 [cytoplasm] + pmet_r_1021_REV [mitochondrion] => succinate [mitochondrion] + ubiquinone-6 [mitochondrion]
   Genes: SDH4 [A0A3F2Y9L1_DEKBR] and SDH3 [A0A3F2Y880_DEKBR] and SDH2 [A0A3F2XZ24_DEKBR]

14. succinate dehydrogenase (ubiquinone-6) (reversible) (No2)
   3.4897e-06 prot_A0A3F2XZ24 [cytoplasm] + 3.4897e-06 prot_A0A3F2Y880 [cytoplasm] + 3.4897e-06 prot_A0A3F2Y9L1 [cytoplasm] + 3.4897e-06 prot_A0A3F2XZ79 [cytoplasm] + pmet_r_1021_REV [mitochondrion] => succinate [mitochondrion] + ubiquinone-6 [mitochondrion]
   Genes: SDH4 [A0A3F2Y9L1_DEKBR] and SDH3 [A0A3F2Y880_DEKBR] and SDH1 [A0A3F2XZ79_DEKBR] and SDH2 [A0A3F2XZ24_DEKBR]

15. succinate dehydrogenase (ubiquinone-6) (reversible) (No3)
   3.4897e-06 prot_A0A3F2XZ24 [cytoplasm] + 3.4897e-06 prot_A0A3F2Y880 [cytoplasm] + pmet_r_1021_REV [mitochondrion] => succinate [mitochondrion] + ubiquinone-6 [mitochondrion]
   Genes: SDH3 [A0A3F2Y880_DEKBR] and SDH2 [A0A3F2XZ24_DEKBR]

16. succinate dehydrogenase (ubiquinone-6) (No2)
   pmet_r_1021 [mitochondrion] + 1.0684e-06 prot_A0A3F2XZ24 [cytoplasm] + 1.0684e-06 prot_A0A3F2Y880 [cytoplasm] + 1.0684e-06 prot_A0A3F2Y9L1 [cytoplasm] + 1.0684e-06 prot_A0A3F2XZ79 [cytoplasm] => fumarate [mitochondrion] + ubiquinol-6 [mitochondrion]
   Genes: SDH4 [A0A3F2Y9L1_DEKBR] and SDH3 [A0A3F2Y880_DEKBR] and SDH1 [A0A3F2XZ79_DEKBR] and SDH2 [A0A3F2XZ24_DEKBR]

17. succinate dehydrogenase (ubiquinone-6) (No3)
   pmet_r_1021 [mitochondrion] + 1.0684e-06 prot_A0A3F2XZ24 [cytoplasm] + 1.0684e-06 prot_A0A3F2Y880 [cytoplasm] => fumarate [mitochondrion] + ubiquinol-6 [mitochondrion]
   Genes: SDH3 [A0A3F2Y880_DEKBR] and SDH2 [A0A3F2XZ24_DEKBR]

Subsystem: Oxidative phosphorylation